Organism: Methanolobus profundi. Proteins placed by automatic annotation (unreviewed entries).

Sub-pathway: 2-oxobutanoate from pyruvate
Step 1 of 3: (R)-citramalate synthase (EC 2.3.3.21). Genes: cimA (SAMN04488696_1651, A0A1I4RY59)
  pyruvate + acetyl-CoA + H2O = (3R)-citramalate + CoA + H(+) [RHEA:19045]

Sub-pathway: L-isoleucine from 2-oxobutanoate
Step 1 of 4: acetolactate synthase (EC 2.2.1.6). Genes: SAMN04488696_1652 (A0A1I4RY12), SAMN04488696_1653 (A0A1I4RY33)
  2 pyruvate + H(+) = (2S)-2-acetolactate + CO2 [RHEA:25249]
Step 2 of 4: ketol-acid reductoisomerase (NADP(+)) (EC 1.1.1.86); ketol-acid reductoisomerase [NAD(P)(+)] (EC 1.1.1.383); ketol-acid reductoisomerase (NAD(+)) (EC 1.1.1.382). Genes: ilvC (SAMN04488696_1654, A0A1I4RY93)
  (2R)-2,3-dihydroxy-3-methylbutanoate + NADP(+) = (2S)-2-acetolactate + NADPH + H(+) [RHEA:22068]
  (2R,3R)-2,3-dihydroxy-3-methylpentanoate + NADP(+) = (S)-2-ethyl-2-hydroxy-3-oxobutanoate + NADPH + H(+) [RHEA:13493]
  (2R)-2,3-dihydroxy-3-methylbutanoate + NAD(+) = (2S)-2-acetolactate + NADH + H(+) [RHEA:30627]
Step 3 of 4: dihydroxy-acid dehydratase (EC 4.2.1.9). Genes: ilvD (SAMN04488696_0307, A0A1I4NWR8)
  (2R)-2,3-dihydroxy-3-methylbutanoate = 3-methyl-2-oxobutanoate + H2O [RHEA:24809]
  (2R,3R)-2,3-dihydroxy-3-methylpentanoate = (S)-3-methyl-2-oxopentanoate + H2O [RHEA:27694]
Step 4 of 4: branched-chain-amino-acid transaminase (EC 2.6.1.42). Genes: ilvE (SAMN04488696_2016, A0A1I4SUB5)
  L-valine + 2-oxoglutarate = 3-methyl-2-oxobutanoate + L-glutamate [RHEA:24813]
  L-leucine + 2-oxoglutarate = 4-methyl-2-oxopentanoate + L-glutamate [RHEA:18321]
  L-isoleucine + 2-oxoglutarate = (S)-3-methyl-2-oxopentanoate + L-glutamate [RHEA:24801]

Pathway: L-isoleucine biosynthesis (amino-acid biosynthesis) in Methanolobus profundi.
